Fatty acid beta-oxidation in Castor canadensis

Class: Lipid metabolism. Proteins placed by automatic annotation (unreviewed entries).

Member: carnitine O-palmitoyltransferase (EC 2.3.1.21). Genes: Cpt1b (A0A8B7VZ76)
  (R)-carnitine + hexadecanoyl-CoA = O-hexadecanoyl-(R)-carnitine + CoA [RHEA:12661]
Member: carnitine O-palmitoyltransferase (EC 2.3.1.21). Genes: Cpt1b (A0A250Y536)
  (R)-carnitine + hexadecanoyl-CoA = O-hexadecanoyl-(R)-carnitine + CoA [RHEA:12661]
  succinyl-CoA + L-lysyl-[protein] = N(6)-succinyl-L-lysyl-[protein] + CoA + H(+) [RHEA:16261]
Member: carnitine O-palmitoyltransferase (EC 2.3.1.21); carnitine O-octanoyltransferase (EC 2.3.1.137). Genes: Cpt2 (A0A8C0XH45)
  (R)-carnitine + hexadecanoyl-CoA = O-hexadecanoyl-(R)-carnitine + CoA [RHEA:12661]
  octanoyl-CoA + (R)-carnitine = O-octanoyl-(R)-carnitine + CoA [RHEA:17177]
  4,8-dimethylnonanoyl-CoA + (R)-carnitine = O-4,8-dimethylnonanoyl-(R)-carnitine + CoA [RHEA:44860]
  eicosanoyl-CoA + (R)-carnitine = O-eicosanoyl-(R)-carnitine + CoA [RHEA:44844]
  (9Z)-tetradecenoyl-CoA + (R)-carnitine = O-(9Z)-tetradecenoyl-(R)-carnitine + CoA [RHEA:44848]
  tetradecanoyl-CoA + (R)-carnitine = O-tetradecanoyl-(R)-carnitine + CoA [RHEA:44832]
  (5Z)-tetradecenoyl-CoA + (R)-carnitine = O-(5Z)-tetradecenoyl-(R)-carnitine + CoA [RHEA:44852]
  dodecanoyl-CoA + (R)-carnitine = O-dodecanoyl-R-carnitine + CoA [RHEA:40279]
  decanoyl-CoA + (R)-carnitine = O-decanoyl-(R)-carnitine + CoA [RHEA:44828]
  (R)-carnitine + octadecanoyl-CoA = O-octadecanoyl-(R)-carnitine + CoA [RHEA:44840]
  (R)-carnitine + (9Z)-octadecenoyl-CoA = O-(9Z)-octadecenoyl-(R)-carnitine + CoA [RHEA:44856]
Member: enoyl-CoA hydratase (EC 4.2.1.17); long-chain-3-hydroxyacyl-CoA dehydrogenase (EC 1.1.1.211). Genes: Hadha (A0A250Y4W3)
  a (3S)-3-hydroxyacyl-CoA = a (2E)-enoyl-CoA + H2O [RHEA:16105]
  a 4-saturated-(3S)-3-hydroxyacyl-CoA = a (3E)-enoyl-CoA + H2O [RHEA:20724]
  (3S)-hydroxyhexadecanoyl-CoA + NAD(+) = 3-oxohexadecanoyl-CoA + NADH + H(+) [RHEA:31159]
  (3S)-hydroxydecanoyl-CoA + NAD(+) = 3-oxodecanoyl-CoA + NADH + H(+) [RHEA:31187]
  (3S)-hydroxyhexadecanoyl-CoA = (2E)-hexadecenoyl-CoA + H2O [RHEA:31163]
  (3S)-hydroxyoctanoyl-CoA + NAD(+) = 3-oxooctanoyl-CoA + NADH + H(+) [RHEA:31195]
  (3S)-3-hydroxydodecanoyl-CoA + NAD(+) = 3-oxododecanoyl-CoA + NADH + H(+) [RHEA:31179]
  (3S)-hydroxytetradecanoyl-CoA + NAD(+) = 3-oxotetradecanoyl-CoA + NADH + H(+) [RHEA:31167]
  (3S)-hydroxyoctanoyl-CoA = (2E)-octenoyl-CoA + H2O [RHEA:31199]
  (3S)-3-hydroxydodecanoyl-CoA = (2E)-dodecenoyl-CoA + H2O [RHEA:31075]
  a long-chain (3S)-3-hydroxy fatty acyl-CoA + NAD(+) = a long-chain 3-oxo-fatty acyl-CoA + NADH + H(+) [RHEA:52656]
  1'-[1,2-di-(9Z,12Z-octadecadienoyl)-sn-glycero-3-phospho]-3'-[1-(9Z,12Z-octadecadienoyl)-sn-glycero-3-phospho]-glycerol + hexadecanoyl-CoA = 1'-[1,2-di-(9Z,12Z-octadecadienoyl)-sn-glycero-3-phospho]-3'-[1-(9Z,12Z-octadecadienoyl)-2-hexadecanoyl-sn-glycero-3-phospho]-glycerol + CoA [RHEA:43680]
  1'-[1,2-di-(9Z,12Z-octadecadienoyl)-sn-glycero-3-phospho]-3'-[1-(9Z,12Z-octadecadienoyl)-sn-glycero-3-phospho]-glycerol + (9Z)-octadecenoyl-CoA = 1'-[1,2-di-(9Z,12Z-octadecadienoyl)-sn-glycero-3-phospho]-3'-[1-(9Z,12Z-octadecadienoyl)-2-(9Z-octadecenoyl)-sn-glycero-3-phospho]-glycerol + CoA [RHEA:43676]
  1'-[1,2-di-(9Z,12Z-octadecadienoyl)-sn-glycero-3-phospho]-3'-[1-(9Z,12Z-octadecadienoyl)-sn-glycero-3-phospho]-glycerol + (9Z,12Z)-octadecadienoyl-CoA = 1',3'-bis-[1,2-di-(9Z,12Z-octadecadienoyl)-sn-glycero-3-phospho]-glycerol + CoA [RHEA:43672]
Member: palmitoyl-protein hydrolase (EC 3.1.2.22). Genes: Cpt1c (A0A8B7UCE7)
  S-hexadecanoyl-L-cysteinyl-[protein] + H2O = L-cysteinyl-[protein] + hexadecanoate + H(+) [RHEA:19233]
Member: 3-hydroxyacyl-CoA dehydrogenase (EC 1.1.1.35); enoyl-CoA hydratase (EC 4.2.1.17); Delta(3)-Delta(2)-enoyl-CoA isomerase (EC 5.3.3.8). Genes: LOC109695163 (A0A8B7VNA8)
  a (3S)-3-hydroxyacyl-CoA + NAD(+) = a 3-oxoacyl-CoA + NADH + H(+) [RHEA:22432]
  a 4-saturated-(3S)-3-hydroxyacyl-CoA = a (3E)-enoyl-CoA + H2O [RHEA:20724]
  a (3E)-enoyl-CoA = a 4-saturated (2E)-enoyl-CoA [RHEA:45228]
  a (3Z)-enoyl-CoA = a 4-saturated (2E)-enoyl-CoA [RHEA:45900]
  (3S)-hydroxyhexadecanoyl-CoA + NAD(+) = 3-oxohexadecanoyl-CoA + NADH + H(+) [RHEA:31159]
  (3S)-hydroxyhexanoyl-CoA = (2E)-hexenoyl-CoA + H2O [RHEA:30547]
  (3S)-hydroxydecanoyl-CoA = (2E)-decenoyl-CoA + H2O [RHEA:31191]
  (3S)-hydroxydecanoyl-CoA + NAD(+) = 3-oxodecanoyl-CoA + NADH + H(+) [RHEA:31187]
  (3E)-decenoyl-CoA = (2E)-decenoyl-CoA [RHEA:45752]
  (3E)-hexenoyl-CoA = (2E)-hexenoyl-CoA [RHEA:45736]
  (3S)-hydroxyhexadecanoyl-CoA = (2E)-hexadecenoyl-CoA + H2O [RHEA:31163]
  (3E,5Z)-tetradecadienoyl-CoA = (2E,5Z)-tetradecadienoyl-CoA [RHEA:47464]
  (3Z)-hexenoyl-CoA = (2E)-hexenoyl-CoA [RHEA:45748]
  (3E,5Z)-octadienoyl-CoA = (2E,5Z)-octadienoyl-CoA [RHEA:49932]
  (2E)-hexadecenedioyl-CoA + H2O = (3S)-hydroxyhexadecanedioyl-CoA [RHEA:40259]
  (2S,3S)-3-hydroxy-2-methylbutanoyl-CoA = (2E)-2-methylbut-2-enoyl-CoA + H2O [RHEA:31119]
  (3S)-hydroxyhexadecanedioyl-CoA + NAD(+) = 3-oxohexadecanedioyl-CoA + NADH + H(+) [RHEA:40267]
Other members. Genes: Ech1 (A0A8B7VRF1), Cpt1a (A0AC58KP97), Crot (A0AC58LUW1)
